L-valine biosynthesis in Corynebacterium resistens DSM 45100

Class: Amino-acid biosynthesis. Proteins placed by automatic annotation (unreviewed entries).

Sub-pathway: L-valine from pyruvate
Step 1 of 4: acetolactate synthase (EC 2.2.1.6). Genes: ilvN (CRES_1371, F8DYY1), ilvB (CRES_1372, F8DYY2), CRES_0661 (F8DZC5)
  2 pyruvate + H(+) = (2S)-2-acetolactate + CO2 [RHEA:25249]
Step 2 of 4: ketol-acid reductoisomerase (NADP(+)) (EC 1.1.1.86); ketol-acid reductoisomerase [NAD(P)(+)] (EC 1.1.1.383). Genes: ilvC (CRES_1370, F8DYY0)
  (2R)-2,3-dihydroxy-3-methylbutanoate + NADP(+) = (2S)-2-acetolactate + NADPH + H(+) [RHEA:22068]
  (2R,3R)-2,3-dihydroxy-3-methylpentanoate + NADP(+) = (S)-2-ethyl-2-hydroxy-3-oxobutanoate + NADPH + H(+) [RHEA:13493]
Step 3 of 4: dihydroxy-acid dehydratase (EC 4.2.1.9). Genes: ilvD (CRES_1375, F8DYY5)
  (2R,3R)-2,3-dihydroxy-3-methylpentanoate = (S)-3-methyl-2-oxopentanoate + H2O [RHEA:27694]
  (2R)-2,3-dihydroxy-3-methylbutanoate = 3-methyl-2-oxobutanoate + H2O [RHEA:24809]
Step 4 of 4: branched-chain-amino-acid transaminase (EC 2.6.1.42). Genes: ilvE (CRES_0749, F8DZQ7)
  L-leucine + 2-oxoglutarate = 4-methyl-2-oxopentanoate + L-glutamate [RHEA:18321]
  L-valine + 2-oxoglutarate = 3-methyl-2-oxobutanoate + L-glutamate [RHEA:24813]
  L-isoleucine + 2-oxoglutarate = (S)-3-methyl-2-oxopentanoate + L-glutamate [RHEA:24801]
